Organism: Edolisoma coerulescens. Proteins placed by automatic annotation (unreviewed entries).

Sub-pathway: S-adenosyl-L-methionine from L-methionine
Step 1 of 1: methionine adenosyltransferase (EC 2.5.1.6). Genes: Mat1a (EDOCOE_R08472, A0A7K9N2K4)
  L-methionine + ATP + H2O = S-adenosyl-L-methionine + phosphate + diphosphate [RHEA:21080]

Not placed at a step:
Other members. Genes: Mat2b (EDOCOE_R10964, A0A7K9N4V6)

Pathway: S-adenosyl-L-methionine biosynthesis (amino-acid biosynthesis) in Edolisoma coerulescens.
